Organism: Babjeviella inositovora NRRL Y-12698. Proteins placed by automatic annotation (unreviewed entries).

Sub-pathway: L-homocysteine from S-adenosyl-L-homocysteine
Step 1 of 1: adenosylhomocysteinase (EC 3.13.2.1). Genes: BABINDRAFT_161026 (A0A1E3QSX7)
  S-adenosyl-L-homocysteine + H2O = L-homocysteine + adenosine [RHEA:21708]

Pathway: L-homocysteine biosynthesis (amino-acid biosynthesis) in Babjeviella inositovora NRRL Y-12698.
